Organism: Oryza brachyantha
Source: MapMan bin assignment (PLAZA 5.0)

Genes assigned to this bin (3):
- OB01G34800
- OB02G43850
- OB06G21150

MapMan bin: Protein modification > targeting peptide maturation > plastid > carboxy-terminal processing peptidase (CtpA)
Identifier: 18.11.3.3
Parent bin: Protein modification > targeting peptide maturation > plastid
